Peptidoglycan recycling in Photobacterium aquae

Class: Cell wall biogenesis. Proteins placed by automatic annotation (unreviewed entries).

Member: anhydro-N-acetylmuramic acid kinase (EC 2.7.1.170). Genes: anmK (ABT56_00245, A0A0J1HD87)
  1,6-anhydro-N-acetyl-beta-muramate + ATP + H2O = N-acetyl-D-muramate 6-phosphate + ADP + H(+) [RHEA:24952]
Member: N-acetylmuramic acid 6-phosphate etherase (EC 4.2.1.126). Genes: murQ (ABT56_14365, A0A0J1GY92)
  N-acetyl-D-muramate 6-phosphate + H2O = N-acetyl-D-glucosamine 6-phosphate + (R)-lactate [RHEA:26410]
Member: UDP-N-acetylmuramate L-alanyl-gamma-D-glutamyl-meso-2,6-diaminoheptanedioate ligase (EC 6.3.2.45). Genes: mpl (ABT56_21440, A0A0J1JK42)
  UDP-N-acetyl-alpha-D-muramate + L-alanyl-gamma-D-glutamyl-meso-2,6-diaminopimelate + ATP = UDP-N-acetyl-alpha-D-muramoyl-L-alanyl-gamma-D-glutamyl-meso-2,6-diaminopimelate + ADP + phosphate + H(+) [RHEA:29563]
Other members. Genes: nagZ (ABT56_11830, A0A0J1H0R3)
